protein N-glycosylation initial phase (eukaryotic)

Organism: Eutrema salsugineum
Source: EsalsugineumCyc enzyme list, placed on PMN pathways by enzyme name (computationally predicted pathway/genome database)

Identifier: MANNOSYL-CHITO-DOLICHOL-BIOSYNTHESIS
Synonyms: mannosyl-chito-dolichol biosynthesis; eukaryotic N-linked glycosylation initial steps; dolichyl-diphosphooligosaccharide biosynthesis and attachment
Pathway class: Oligosaccharide Biosynthesis; Protein Glycosylation
Linked pathways: Glc3Man9(GlcNAc)2-[protein] -> protein N-glycosylation (yeast) processing in the ER; UDP-α-D-glucose -> UDP-α-D-glucose biosynthesis I; GDP-α-D-mannose -> GDP-mannose biosynthesis; a dolichyl phosphate -> dolichol and dolichyl phosphate biosynthesis
Evidence in the reference record: experimental
References: PMID 11278778, 10336995, 9878760, 16100113, 15615718, 8472892, 3896128

Summary (from the reference record of this pathway):
General Information: Eukaryotes synthesize asparagine-linked glycans using the lipid-linked precursor, dolichyl-diphosphooligosaccharide. Animals, plants, most fungi, Dictyostelium discoideum (slime mold), and Euglena gracilis use this tetradecasaccharide (14-sugar) precursor, although other protists glycosylate the precursor differently [PMID 15665075, 6088086]. The pathway for N-glycosylation is highly conserved. There is sequence similarity between some of the eukaryotic glycosyltransferases and bacterial transferases involved in murein and lipopolysaccharide biosynthesis. In addition, an N-linked protein glycosylation pathway similar to eukaryotes is found in the archaea (reviewed in [PMID 9878760]). The biosynthetic pathway for this lipid-linked precursor begins with the phosphorylation of dolichol, followed by stepwise addition of sugar residues to form the product dolichyl-diphosphooligosaccharide. This pathway is of particular interest in humans, because defects in the glycosyltransferases involved lead to congenital disorders of glycosylation. The genetic analysis of this pathway in a model organism, the budding yeast Saccharomyces cerevisiae, has helped to elucidate the molecular basis of these disorders (reviewed in [PMID 11306275]). Note that in plants, little information is known concerning the biosynthesis of dolichols [PMID 15336563]. Dolichyl phosphate is the essential carrier lipid for glycosyl residues. Each of the glycosyl residues is added by a specific glycosyltransferase, although not all have been defined [PMID 10517826]. Reactions in this pathway without defined or putative enzymes are indicated as hypothetical. The substrate specificity of these enzymes results in a highly ordered assembly of glycosyl residues [PMID 10336995]. Very little information regarding this pathway is available for the species Arabidopsis thaliana.

Reactions in order:
1. a dolichyl phosphate + UDP-N-acetyl-α-D-glucosamine => N-acetyl-α-D-glucosaminyl-diphosphodolichol + UMP (EC 2.7.8.15; 2.7.8.15-RXN)
   no enzyme is linked to this step in the database
2. N-acetyl-α-D-glucosaminyl-diphosphodolichol + UDP-N-acetyl-α-D-glucosamine => N-acetyl-β-D-glucosaminyl-(1→4)-N-acetyl-α-D-glucosaminyl-diphosphodolichol + H+ + UDP (EC 2.4.1.141; 2.4.1.141-RXN)
   enzyme: N-acetylglucosaminyldiphosphodolichol N-acetylglucosaminyltransferase, encoded by THHALV10026361M.G
3. N-acetyl-β-D-glucosaminyl-(1→4)-N-acetyl-α-D-glucosaminyl-diphosphodolichol + GDP-α-D-mannose => β-D-Man-(1→4)-β-D-GlcNAc-(1→4)-α-D-GlcNAc-diphosphodolichol + H+ + GDP (EC 2.4.1.142; 2.4.1.142-RXN)
   enzyme: chitobiosyldiphosphodolichol beta-mannosyltransferase, encoded by THHALV10007520M.G
4. β-D-Man-(1→4)-β-D-GlcNAc-(1→4)-α-D-GlcNAc-diphosphodolichol + GDP-α-D-mannose => α-D-Man-(1→3)-β-D-Man-(1→4)-β-D-GlcNAc-(1→4)-α-D-GlcNAc-diphosphodolichol + H+ + GDP (EC 2.4.1.132; RXN-5462)
   enzyme: GDP-Man:Man1GlcNAc2-PP-dolichol alpha-1,3-mannosyltransferase, encoded by THHALV10007509M.G, THHALV10007837M.G, THHALV10019736M.G, THHALV10018489M.G
5. α-D-Man-(1→3)-β-D-Man-(1→4)-β-D-GlcNAc-(1→4)-α-D-GlcNAc-diphosphodolichol + GDP-α-D-mannose => α-D-Man-(1→3)-[α-D-Man-(1→6)]-α-D-Man-(1→4)-β-D-GlcNAc-(1→4)-α-D-GlcNAc-diphosphodolichol + H+ + GDP (EC 2.4.1.257; RXN-5463)
   enzyme: GDP-Man:Man2GlcNAc2-PP-dolichol alpha-1,6-mannosyltransferase, encoded by THHALV10007509M.G, THHALV10007837M.G, THHALV10019736M.G, THHALV10018489M.G
6. α-D-Man-(1→3)-[α-D-Man-(1→6)]-α-D-Man-(1→4)-β-D-GlcNAc-(1→4)-α-D-GlcNAc-diphosphodolichol + 2 GDP-α-D-mannose => α-D-Man-(1→2)-α-D-Man-(1→2)-α-D-Man-(1→3)-[α-D-Man-(1→6)]-β-D-Man-(1→4)-β-D-GlcNAc-(1→4)-α-D-GlcNAc-diphosphodolichol + 2 GDP + 2 H+ (EC 2.4.1.131; RXN-5464)
   enzyme: DP-Man:Man3GlcNAc2-PP-dolichol alpha-1,2-mannosyltransferase, encoded by THHALV10016619M.G
7. α-D-Man-(1→2)-α-D-Man-(1→2)-α-D-Man-(1→3)-[α-D-Man-(1→6)]-β-D-Man-(1→4)-β-D-GlcNAc-(1→4)-α-D-GlcNAc-diphosphodolichol [in] => α-D-Man-(1→2)-α-D-Man-(1→2)-α-D-Man-(1→3)-[α-D-Man-(1→6)]-β-D-Man-(1→4)-β-D-GlcNAc-(1→4)-α-D-GlcNAc-diphosphodolichol [out] (RXN-16592)
   no enzyme is linked to this step in the database
8. GDP-α-D-mannose + a dolichyl phosphate => a dolichyl β-D-mannosyl phosphate + GDP (EC 2.4.1.83; 2.4.1.83-RXN)
   no enzyme is linked to this step in the database
9. a dolichyl β-D-mannosyl phosphate [in] => a dolichyl β-D-mannosyl phosphate [out] (RXN-16594)
   no enzyme is linked to this step in the database
10. α-D-Man-(1→2)-α-D-Man-(1→2)-α-D-Man-(1→3)-[α-D-Man-(1→6)]-β-D-Man-(1→4)-β-D-GlcNAc-(1→4)-α-D-GlcNAc-diphosphodolichol + a dolichyl β-D-mannosyl phosphate => α-D-Man-(1→2)-α-D-Man-(1→2)-α-D-Man-(1→3)-[α-D-Man-(1→3)-α-D-Man-(1→6)]-β-D-Man-(1→4)-β-D-GlcNAc-(1→4)-α-D-GlcNAc-diphosphodolichol + a dolichyl phosphate + H+ (EC 2.4.1.258; RXN-5466)
   enzyme: dolichyl-P-Man:Man5GlcNAc2-PP-dolichol alpha-1,3-mannosyltransferase, encoded by THHALV10001458M.G
   follows step 7
11. α-D-Man-(1→2)-α-D-Man-(1→2)-α-D-Man-(1→3)-[α-D-Man-(1→3)-α-D-Man-(1→6)]-β-D-Man-(1→4)-β-D-GlcNAc-(1→4)-α-D-GlcNAc-diphosphodolichol + a dolichyl β-D-mannosyl phosphate => α-D-Man-(1→2)-α-D-Man-(1→2)-α-D-Man-(1→3)-[α-D-Man-(1→2)-α-D-Man-(1→3)-α-D-Man-(1→6)]-β-D-Man-(1→4)-β-D-GlcNAc-(1→4)-α-D-GlcNAc-diphosphodolichol + a dolichyl phosphate + H+ (EC 2.4.1.259; RXN-5467)
   enzyme: (mannosyl)6-(N-acetylglucosaminyl)2-diphosphodolichol:dolichyl beta-D-mannosyl phosphate mannosyl transferase, encoded by THHALV10007218M.G, THHALV10013155M.G
12. α-D-Man-(1→2)-α-D-Man-(1→2)-α-D-Man-(1→3)-[α-D-Man-(1→2)-α-D-Man-(1→3)-α-D-Man-(1→6)]-β-D-Man-(1→4)-β-D-GlcNAc-(1→4)-α-D-GlcNAc-diphosphodolichol + a dolichyl β-D-mannosyl phosphate => α-D-Man-a-(1→2)-α-D-Man-(1→2)-α-D-Man-(1→3)-[α-D-Man-(1→2)-α-D-Man-(1→3)-[α-D-Man-(1→6)]-α-D-Man-(1→6)]-β-D-Man-(1→4)-β-D-GlcNAc-(1→4)-α-D-GlcNAc-diphosphodolichol + a dolichyl phosphate + H+ (EC 2.4.1.260; RXN-5468)
   enzyme: dolichyl-P-Man:Man7GlcNAc2-PP-dolichol alpha-1,6-mannosyltransferase, encoded by THHALV10007459M.G
13. α-D-Man-a-(1→2)-α-D-Man-(1→2)-α-D-Man-(1→3)-[α-D-Man-(1→2)-α-D-Man-(1→3)-[α-D-Man-(1→6)]-α-D-Man-(1→6)]-β-D-Man-(1→4)-β-D-GlcNAc-(1→4)-α-D-GlcNAc-diphosphodolichol + a dolichyl β-D-mannosyl phosphate => α-D-Man-(1→2)-α-D-Man-(1→2)-α-D-Man-(1→3)-[α-D-Man-(1→2)-α-D-Man-(1→3)-[α-D-Man-(1→2)-α-D-Man-(1→6)]-α-D-Man-(1→6)]-β-D-Man-(1→4)-β-D-GlcNAc-(1→4)-α-D-GlcNAc-diphosphodolichol + a dolichyl phosphate + H+ (EC 2.4.1.261; RXN-5469)
   enzyme: (mannosyl)8-(N-acetylglucosaminyl)2-diphosphodolichol:dolichyl beta-D-mannosyl phosphate mannosyl transferase, encoded by THHALV10007218M.G, THHALV10013155M.G
14. a dolichyl phosphate + UDP-α-D-glucose => a dolichyl β-D-glucosyl phosphate + UDP (EC 2.4.1.117; 2.4.1.117-RXN)
   enzyme: UDP-glucose:dolichyl-phosphate glucosyltransferase, encoded by THHALV10016901M.G
15. a dolichyl β-D-glucosyl phosphate [in] => a dolichyl β-D-glucosyl phosphate [out] (RXN-16593)
   no enzyme is linked to this step in the database
16. α-D-Man-(1→2)-α-D-Man-(1→2)-α-D-Man-(1→3)-[α-D-Man-(1→2)-α-D-Man-(1→3)-[α-D-Man-(1→2)-α-D-Man-(1→6)]-α-D-Man-(1→6)]-β-D-Man-(1→4)-β-D-GlcNAc-(1→4)-α-D-GlcNAc-diphosphodolichol + a dolichyl β-D-glucosyl phosphate => α-D-Glc-(1→3)-α-D-Man-(1→2)-α-D-Man-(1→2)-α-D-Man-(1→3)-[α-D-Man-(1→2)-α-D-Man-(1→3)-[α-D-Man-(1→2)-α-D-Man-(1→6)]-α-D-Man-(1→6)]-β-D-Man-(1→4)-β-D-GlcNAc-(1→4)-α-D-GlcNAc-diphosphodolichol + a dolichyl phosphate + H+ (EC 2.4.1.267; RXN-5470)
   enzyme: (mannosyl)9-(N-acetylglucosaminyl)2-diphosphodolichol glucosyltransferase, encoded by THHALV10027717M.G, THHALV10017711M.G
   follows step 13
17. α-D-Glc-(1→3)-α-D-Man-(1→2)-α-D-Man-(1→2)-α-D-Man-(1→3)-[α-D-Man-(1→2)-α-D-Man-(1→3)-[α-D-Man-(1→2)-α-D-Man-(1→6)]-α-D-Man-(1→6)]-β-D-Man-(1→4)-β-D-GlcNAc-(1→4)-α-D-GlcNAc-diphosphodolichol + a dolichyl β-D-glucosyl phosphate => α-D-Glc-(1→3)-α-D-Glc-(1→3)-α-D-Man-(1→2)-α-D-Man-(1→2)-α-D-Man-(1→3)-[α-D-Man-(1→2)-α-D-Man-(1→3)-[α-D-Man-(1→2)-α-D-Man-(1→6)]-α-D-Man-(1→6)]-β-D-Man-(1→4)-β-D-GlcNAc-(1→4)-α-D-GlcNAc-diphosphodolichol + a dolichyl phosphate + H+ (EC 2.4.1.265; RXN-5471)
   no enzyme is linked to this step in the database
18. α-D-Glc-(1→3)-α-D-Glc-(1→3)-α-D-Man-(1→2)-α-D-Man-(1→2)-α-D-Man-(1→3)-[α-D-Man-(1→2)-α-D-Man-(1→3)-[α-D-Man-(1→2)-α-D-Man-(1→6)]-α-D-Man-(1→6)]-β-D-Man-(1→4)-β-D-GlcNAc-(1→4)-α-D-GlcNAc-diphosphodolichol + a dolichyl β-D-glucosyl phosphate => α-D-Glc-(1→2)-α-D-Glc-(1→3)-α-D-Glc-(1→3)-α-D-Man-(1→2)-α-D-Man-(1→2)-α-D-Man-(1→3)-[α-D-Man-(1→2)-α-D-Man-(1→3)-[α-D-Man-(1→2)-α-D-Man-(1→6)]-α-D-Man-(1→6)]-β-D-Man-(1→4)-β-D-GlcNAc-(1→4)-α-D-GlcNAc-diphosphodolichol + a dolichyl phosphate + H+ (EC 2.4.1.256; RXN-5472)
   enzyme: dolichyl-P-Glc:Glc2Man9GlcNAc2-PP-dolichol alpha-1,2-glucosyltransferase, encoded by THHALV10013300M.G
19. α-D-Glc-(1→2)-α-D-Glc-(1→3)-α-D-Glc-(1→3)-α-D-Man-(1→2)-α-D-Man-(1→2)-α-D-Man-(1→3)-[α-D-Man-(1→2)-α-D-Man-(1→3)-[α-D-Man-(1→2)-α-D-Man-(1→6)]-α-D-Man-(1→6)]-β-D-Man-(1→4)-β-D-GlcNAc-(1→4)-α-D-GlcNAc-diphosphodolichol + a [protein]-L-asparagine => a dolichyl diphosphate + Glc3Man9(GlcNAc)2-[protein] [in] + H+ [in] (EC 2.4.99.18; 2.4.1.119-RXN)
   no enzyme is linked to this step in the database

Genes (15): THHALV10026361M.G, THHALV10007520M.G, THHALV10007509M.G, THHALV10007837M.G, THHALV10019736M.G, THHALV10018489M.G, THHALV10016619M.G, THHALV10001458M.G, THHALV10007218M.G, THHALV10013155M.G, THHALV10007459M.G, THHALV10016901M.G, THHALV10027717M.G, THHALV10017711M.G, THHALV10013300M.G
